Organism: Helcococcus kunzii ATCC 51366. Proteins placed by automatic annotation (unreviewed entries).

Sub-pathway: protein N(6)-(lipoyl)lysine from lipoate
Step 1 of 2: lipoate--protein ligase (EC 6.3.1.20). Genes: HMPREF9709_00014 (H3NL03), HMPREF9709_01396 (H3NPY5)
  L-lysyl-[lipoyl-carrier protein] + (R)-lipoate + ATP = N(6)-[(R)-lipoyl]-L-lysyl-[lipoyl-carrier protein] + AMP + diphosphate + H(+) [RHEA:49288]

Pathway: protein lipoylation via exogenous pathway (protein modification) in Helcococcus kunzii ATCC 51366.
